RNA processing > RNA surveillance > exosome complex > associated co-factor activities > SUPERKILLER (SKI) regulation complex
Micromonas commoda, MapMan bin assignment (PLAZA 5.0)

Identifier: 16.4.1.2.6
Parent bin: RNA processing > RNA surveillance > exosome complex > associated co-factor activities
Child terms with annotated genes: RNA processing > RNA surveillance > exosome complex > associated co-factor activities > SUPERKILLER (SKI) regulation complex > RNA helicase component SKI2 (1); RNA processing > RNA surveillance > exosome complex > associated co-factor activities > SUPERKILLER (SKI) regulation complex > component SKI8/VIP3 (1)

RNA processing > RNA surveillance > exosome complex > associated co-factor activities > SUPERKILLER (SKI) regulation complex > RNA helicase component SKI2 (1):
- MCO07G050

RNA processing > RNA surveillance > exosome complex > associated co-factor activities > SUPERKILLER (SKI) regulation complex > component SKI8/VIP3 (1):
MCO13G438
